MapMan bin: Photosynthesis > photorespiration > hydroxypyruvate reductase activities > peroxisomal hydroxypyruvate reductase (HPR1)
Species: Utricularia gibba
Database: MapMan bin assignment (PLAZA 5.0)
Identifier: 1.3.6.1
Parent bin: Photosynthesis > photorespiration > hydroxypyruvate reductase activities

Genes assigned to this bin (1):
- unitig_899.g15611
